A KEGG organism pathway
Organism: Mycoplasmopsis bovirhinis (Prokaryotes > Bacteria > Mycoplasmatota > Mycoplasmopsis)
Genes are placed on KEGG's reference pathway by orthology. The organism may not use every step.
Only part of this genome's gene assignments is listed here.

Genes
  secA (CO229_02640): preprotein translocase subunit SecA [K03070; EC 7.4.2.8]
  secE (CO229_02075): preprotein translocase subunit SecE [K03073]
  secG (CO229_01585): preprotein translocase subunit SecG [K03075]
  ffh (CO229_00955): signal recognition particle subunit SRP54 [K03106; EC 3.6.5.4]
  CO229_00645: signal recognition particle-docking protein FtsY [K03110]

Name of this pathway: Bacterial secretion system - Mycoplasmopsis bovirhinis
KEGG pathway mboh03070
Class: Environmental Information Processing > Membrane transport
